Pathway: Glycolysis / Gluconeogenesis - Pseudomonas phytophila
KEGG pathway ppao00010
Organism: Pseudomonas phytophila (Prokaryotes > Bacteria > other Gammaproteobacteria > Pseudomonas)
Projected from a reference pathway through KEGG orthologs, so not all of it need apply to this organism.
Class: Metabolism > Carbohydrate metabolism

Glycolysis is the process of converting glucose into pyruvate and generating small amounts of ATP (energy) and NADH (reducing power). It is a central pathway that produces important precursor metabolites: six-carbon compounds of glucose-6P and fructose-6P and three-carbon compounds of glycerone-P, glyceraldehyde-3P, glycerate-3P, phosphoenolpyruvate, and pyruvate. Acetyl-CoA, another important precursor metabolite, is produced by oxidative decarboxylation of pyruvate. When the enzyme genes of this pathway are examined in completely sequenced genomes, the reaction steps of three-carbon compounds from glycerone-P to pyruvate form a conserved core module, which is found in almost all organisms and which sometimes contains operon structures in bacterial genomes. Gluconeogenesis is a synthesis pathway of glucose from noncarbohydrate precursors. It is essentially a reversal of glycolysis with minor variations of alternative paths.

## Gluconeogenesis, oxaloacetate => fructose-6P (module M00003, complete in this genome)
1. Oxaloacetate => Phosphoenolpyruvate. ATP + Oxaloacetate <=> ADP + Phosphoenolpyruvate + CO2 (R00341, EC 4.1.1.49). Catalysed by phosphoenolpyruvate carboxykinase (ATP): K3169_28120.
2. Phosphoenolpyruvate <=> 2-Phospho-D-glycerate. 2-Phospho-D-glycerate <=> Phosphoenolpyruvate + H2O (R00658, EC 4.2.1.11). Catalysed by enolase 1/2/3: eno (K3169_08090).
3. 2-Phospho-D-glycerate <=> 3-Phospho-D-glycerate (R01518, EC 5.4.2.12). Catalysed by 2,3-bisphosphoglycerate-independent phosphoglycerate mutase: gpmI (K3169_02100).
4. 3-Phospho-D-glycerate <=> 3-Phospho-D-glyceroyl phosphate. ATP + 3-Phospho-D-glycerate <=> ADP + 3-Phospho-D-glyceroyl phosphate (R01512, EC 2.7.2.3). Catalysed by phosphoglycerate kinase: K3169_01960.
5. 3-Phospho-D-glyceroyl phosphate <=> D-Glyceraldehyde 3-phosphate. D-Glyceraldehyde 3-phosphate + Orthophosphate + NAD+ <=> 3-Phospho-D-glyceroyl phosphate + NADH + H+ (R01061, EC 1.2.1.12). Catalysed by glyceraldehyde 3-phosphate dehydrogenase (phosphorylating): gap (K3169_07015), K3169_11795.
6. D-Glyceraldehyde 3-phosphate <=> Glycerone phosphate (R01015, EC 5.3.1.1). Catalysed by triosephosphate isomerase (TIM): tpiA (K3169_25255).
7. Glycerone phosphate + D-Glyceraldehyde 3-phosphate <=> D-Fructose 1,6-bisphosphate. D-Fructose 1,6-bisphosphate <=> Glycerone phosphate + D-Glyceraldehyde 3-phosphate (R01068, EC 4.1.2.13). Catalysed by fructose-bisphosphate aldolase, class II: fba (K3169_01980).
8. D-Fructose 1,6-bisphosphate => D-Fructose 6-phosphate. D-Fructose 1,6-bisphosphate + H2O <=> D-Fructose 6-phosphate + Orthophosphate (R00762, EC 3.1.3.11). Catalysed by fructose-1,6-bisphosphatase I: K3169_02425.

## Pyruvate oxidation, pyruvate => acetyl-CoA (module M00307, complete in this genome)
1. Pyruvate + Thiamin diphosphate => 2-(alpha-Hydroxyethyl)thiamine diphosphate. Pyruvate + Thiamin diphosphate <=> 2-(alpha-Hydroxyethyl)thiamine diphosphate + CO2 (R00014, EC 1.2.4.1). Catalysed by pyruvate dehydrogenase E1 component: aceE (K3169_03355).
2. 2-(alpha-Hydroxyethyl)thiamine diphosphate + Enzyme N6-(lipoyl)lysine <=> [Dihydrolipoyllysine-residue acetyltransferase] S-acetyldihydrolipoyllysine + Thiamin diphosphate (R03270, EC 1.2.4.1). Catalysed by pyruvate dehydrogenase E1 component: aceE.
3. [Dihydrolipoyllysine-residue acetyltransferase] S-acetyldihydrolipoyllysine <=> Acetyl-CoA + Enzyme N6-(dihydrolipoyl)lysine. Acetyl-CoA + Enzyme N6-(dihydrolipoyl)lysine <=> CoA + [Dihydrolipoyllysine-residue acetyltransferase] S-acetyldihydrolipoyllysine (R02569, EC 2.3.1.12). Catalysed by pyruvate dehydrogenase E2 component (dihydrolipoyllysine-residue acetyltransferase): aceF (K3169_03350).
  Alternative to steps 1-3: Pyruvate => Acetyl-CoA. Pyruvate + CoA + NAD+ <=> Acetyl-CoA + CO2 + NADH + H+ (R00209, EC 1.2.1.104). Catalysed by pyruvate dehydrogenase E1 component: aceE; dihydrolipoyl dehydrogenase: lpdA (K3169_18725), lpdA (K3169_28985); pyruvate dehydrogenase E2 component (dihydrolipoyllysine-residue acetyltransferase): aceF.
4. Enzyme N6-(dihydrolipoyl)lysine <=> Enzyme N6-(lipoyl)lysine. Enzyme N6-(dihydrolipoyl)lysine + NAD+ <=> Enzyme N6-(lipoyl)lysine + NADH + H+ (R07618, EC 1.8.1.4). Catalysed by dihydrolipoyl dehydrogenase: lpdA.

## Glycolysis (Embden-Meyerhof pathway), glucose => pyruvate (module M00001, partly present)
1. alpha-D-Glucose => alpha-D-Glucose 6-phosphate. ATP + alpha-D-Glucose <=> ADP + alpha-D-Glucose 6-phosphate (R01786, EC 2.7.1.2). Catalysed by glucokinase: K3169_07025.
2. alpha-D-Glucose 6-phosphate <=> D-Fructose 6-phosphate (R13199, EC 5.3.1.9). Catalysed by glucose-6-phosphate isomerase: pgi (K3169_25165).
3. D-Fructose 6-phosphate => D-Fructose 1,6-bisphosphate. Reaction R00756 or R05805. No gene is listed for this step.
4. D-Fructose 1,6-bisphosphate <=> Glycerone phosphate + D-Glyceraldehyde 3-phosphate. Reaction R01068 (fba), as in step 7 of module M00003.
5. Glycerone phosphate <=> D-Glyceraldehyde 3-phosphate. Reaction R01015 (tpiA), as in step 6 of module M00003.
6. D-Glyceraldehyde 3-phosphate <=> 3-Phospho-D-glyceroyl phosphate. Reaction R01061 (gap, K3169_11795), as in step 5 of module M00003.
7. 3-Phospho-D-glyceroyl phosphate <=> 3-Phospho-D-glycerate. Reaction R01512 (K3169_01960), as in step 4 of module M00003.
8. 3-Phospho-D-glycerate <=> 2-Phospho-D-glycerate. Reaction R01518 (gpmI), as in step 3 of module M00003.
9. 2-Phospho-D-glycerate <=> Phosphoenolpyruvate. Reaction R00658 (eno), as in step 2 of module M00003.
10. Phosphoenolpyruvate => Pyruvate. ATP + Pyruvate <=> ADP + Phosphoenolpyruvate (R00200, EC 2.7.1.40). Catalysed by pyruvate kinase: pyk (K3169_06015), K3169_13110.

## Further reactions
  alpha-D-Glucose <=> beta-D-Glucose (R01602, EC 5.1.3.3). Catalysed by aldose 1-epimerase: K3169_16795, K3169_26015.
  beta-D-Glucose => beta-D-Glucose 6-phosphate. ATP + beta-D-Glucose <=> ADP + beta-D-Glucose 6-phosphate (R01600, EC 2.7.1.2). Catalysed by glucokinase: K3169_07025.
  alpha-D-Glucose 6-phosphate <=> beta-D-Glucose 6-phosphate (R02739, EC 5.1.3.15, 5.3.1.9). Catalysed by glucose-6-phosphate 1-epimerase: K3169_28705; glucose-6-phosphate isomerase: pgi.
  alpha-D-Glucose 6-phosphate <=> beta-D-Fructose 6-phosphate (R02740, EC 5.3.1.9). Catalysed by glucose-6-phosphate isomerase: pgi.
  D-Glyceraldehyde 3-phosphate => 3-Phospho-D-glycerate. D-Glyceraldehyde 3-phosphate + NADP+ + H2O <=> 3-Phospho-D-glycerate + NADPH + H+ (R01058, EC 1.2.1.9). Catalysed by glyceraldehyde-3-phosphate dehydrogenase (NADP+): K3169_13330.
  Pyruvate <=> Phosphoenolpyruvate. ATP + Pyruvate + H2O <=> AMP + Phosphoenolpyruvate + Orthophosphate (R00199, EC 2.7.9.2). Catalysed by pyruvate, water dikinase: ppsA (K3169_12345).
  Acetate => Acetyl-CoA. ATP + Acetate + CoA <=> AMP + Diphosphate + Acetyl-CoA (R00235, EC 6.2.1.1). Catalysed by acetyl-CoA synthetase: acs (K3169_21485).
  Acetaldehyde <=> Acetate. Acetaldehyde + NAD+ + H2O <=> Acetate + NADH + H+ (R00710, EC 1.2.1.3). Catalysed by aldehyde dehydrogenase (NAD+): K3169_17570, K3169_24310, K3169_26030.
  Acetaldehyde <=> Acetate. Acetaldehyde + NADP+ + H2O <=> Acetate + NADPH + H+ (R00711, EC 1.2.1.-). Catalysed by aldehyde dehydrogenase: K3169_26735.
  Ethanol <=> Acetaldehyde. Ethanol + NADP+ <=> Acetaldehyde + NADPH + H+ (R00746, EC 1.1.1.2). Catalysed by alcohol dehydrogenase (NADP+): K3169_18825.
  Ethanol <=> Acetaldehyde. Ethanol + NAD+ <=> Acetaldehyde + NADH + H+ (R00754, EC 1.1.1.1). Catalysed by S-(hydroxymethyl)glutathione dehydrogenase / alcohol dehydrogenase: K3169_08110; alcohol dehydrogenase: yiaY (K3169_06215).
  D-Glucose 1-phosphate <=> alpha-D-Glucose 6-phosphate (R00959, EC 5.4.2.2). Catalysed by phosphoglucomutase: pgm (K3169_15760); phosphomannomutase / phosphoglucomutase: K3169_00770.

## Modules complete in this genome
  Glycolysis, core module involving three-carbon compounds (M00002)
  Gluconeogenesis, oxaloacetate => fructose-6P (M00003)
  Pyruvate oxidation, pyruvate => acetyl-CoA (M00307)
